Target: Cdk5r1
Organism: Rattus norvegicus (translated from human by orthology)
Evidence: text mining, prediction, high-throughput screens or automatic expansion of pathway diagrams; not curated as such by hand
Identifier: P61810
Protein name: Cyclin-dependent kinase 5 activator 1

Text-mined or predicted regulation:
1. Transcription factors without a cited paper, each regulates transcription of Cdk5r1: E2f4, Mitf [PAZAR, DoRothEA confidence D]; Myc [RegNetwork, TRED, DoRothEA confidence D]; Sox9 [ReMap, DoRothEA confidence D]